Pathway: Thiamine metabolism - Loktanella salsilacus
KEGG pathway lsal00730
Organism: Loktanella salsilacus (Prokaryotes > Bacteria > Alphaproteobacteria > Loktanella)
The steps and any description are KEGG's general ones. This genome's genes are matched to them by orthology.
Class: Metabolism > Metabolism of cofactors and vitamins

Thiamine salvage pathway, HMP/HET => TMP (module M00899, partly present):
(1) 5-(2-Hydroxyethyl)-4-methylthiazole => 4-Methyl-5-(2-phosphooxyethyl)thiazole. Reaction R04448. No gene is listed for this step.
(2) New starting compound: 4-Amino-5-hydroxymethyl-2-methylpyrimidine => 4-Amino-2-methyl-5-(phosphooxymethyl)pyrimidine. ATP + 4-Amino-5-hydroxymethyl-2-methylpyrimidine <=> ADP + 4-Amino-2-methyl-5-(phosphooxymethyl)pyrimidine (R03471, EC 2.7.1.49). Catalysed by hydroxymethylpyrimidine/phosphomethylpyrimidine kinase: thiD (KBK07_03075).
(3) 4-Amino-2-methyl-5-(phosphooxymethyl)pyrimidine => 4-Amino-5-hydroxymethyl-2-methylpyrimidine diphosphate. ATP + 4-Amino-2-methyl-5-(phosphooxymethyl)pyrimidine <=> ADP + 4-Amino-5-hydroxymethyl-2-methylpyrimidine diphosphate (R04509, EC 2.7.4.7). Catalysed by hydroxymethylpyrimidine/phosphomethylpyrimidine kinase: thiD.
(4) 4-Amino-5-hydroxymethyl-2-methylpyrimidine diphosphate + 4-Methyl-5-(2-phosphooxyethyl)thiazole => Thiamin monophosphate. 4-Amino-5-hydroxymethyl-2-methylpyrimidine diphosphate + 4-Methyl-5-(2-phosphooxyethyl)thiazole <=> Diphosphate + Thiamin monophosphate (R03223, EC 2.5.1.3). Catalysed by thiamine-phosphate pyrophosphorylase: KBK07_03055, KBK07_07255.

Further reactions:
* 1-Deoxy-D-xylulose 5-phosphate + Iminoglycine + Thiocarboxy-[sulfur-carrier protein] => 2-[(2R,5Z)-2-Carboxy-4-methylthiazol-5(2H)-ylidene]ethyl phosphate. 1-Deoxy-D-xylulose 5-phosphate + Iminoglycine + Thiocarboxy-[sulfur-carrier protein] <=> 2-[(2R,5Z)-2-Carboxy-4-methylthiazol-5(2H)-ylidene]ethyl phosphate + Sulfur-carrier protein + 2 H2O (R10247, EC 2.8.1.10). Catalysed by thiazole synthase: KBK07_03060.
* 4-Amino-5-hydroxymethyl-2-methylpyrimidine diphosphate + 2-(2-Carboxy-4-methylthiazol-5-yl)ethyl phosphate => Thiamin monophosphate. 4-Amino-5-hydroxymethyl-2-methylpyrimidine diphosphate + 2-(2-Carboxy-4-methylthiazol-5-yl)ethyl phosphate <=> Thiamin monophosphate + Diphosphate + CO2 (R10712, EC 2.5.1.3). Catalysed by thiamine-phosphate pyrophosphorylase: KBK07_03055, KBK07_07255.
* Glycine => Iminoglycine. Glycine + Oxygen <=> Iminoglycine + Hydrogen peroxide (R07463, EC 1.4.3.19). Catalysed by glycine oxidase: KBK07_03070.
* Thiamin monophosphate => Thiamine. Thiamin monophosphate + H2O <=> Thiamine + Orthophosphate (R02135, EC 3.1.3.1, 3.1.3.100). Catalysed by alkaline phosphatase: KBK07_12510; ribosome biogenesis GTPase / thiamine phosphate phosphatase: rsgA (KBK07_02700).
* Thiamine => Thiamin diphosphate. ATP + Thiamine <=> AMP + Thiamin diphosphate (R00619, EC 2.7.6.2). Catalysed by thiamine pyrophosphokinase: KBK07_03915.
* Thiamin diphosphate => Thiamin monophosphate. Thiamin diphosphate + H2O <=> Thiamin monophosphate + Orthophosphate (R00615, EC 3.6.1.-). Catalysed by ribosome biogenesis GTPase / thiamine phosphate phosphatase: rsgA.
* Thiamin diphosphate => Thiamin triphosphate. Thiamin diphosphate + ADP <=> Thiamin triphosphate + AMP (R11319, EC 2.7.4.3). Catalysed by adenylate kinase: KBK07_01025.
* Thiamine => 4-Amino-5-hydroxymethyl-2-methylpyrimidine + 5-(2-Hydroxyethyl)-4-methylthiazole. Thiamine + H2O <=> 4-Amino-5-hydroxymethyl-2-methylpyrimidine + 5-(2-Hydroxyethyl)-4-methylthiazole + H+ (R02133, EC 3.5.99.2). Catalysed by thiaminase (transcriptional activator TenA): tenA (KBK07_03040).
* 4-Amino-5-aminomethyl-2-methylpyrimidine => 4-Amino-5-hydroxymethyl-2-methylpyrimidine. 4-Amino-5-aminomethyl-2-methylpyrimidine + H2O <=> 4-Amino-5-hydroxymethyl-2-methylpyrimidine + Ammonia (R09993, EC 3.5.99.2). Catalysed by thiaminase (transcriptional activator TenA): tenA.
* D-Glyceraldehyde 3-phosphate + Pyruvate => 1-Deoxy-D-xylulose 5-phosphate. Pyruvate + D-Glyceraldehyde 3-phosphate <=> 1-Deoxy-D-xylulose 5-phosphate + CO2 (R05636, EC 2.2.1.7). Catalysed by 1-deoxy-D-xylulose-5-phosphate synthase: KBK07_14790.
* [Enzyme]-cysteine + L-Cysteine => [Enzyme]-S-sulfanylcysteine. [Enzyme]-cysteine + L-Cysteine <=> [Enzyme]-S-sulfanylcysteine + L-Alanine (R07460, EC 2.8.1.7). Catalysed by cysteine desulfurase: KBK07_07425.
